Organism: Sphingobium yanoikuyae ATCC 51230. Proteins placed by automatic annotation (unreviewed entries).

Sub-pathway: chorismate from D-erythrose 4-phosphate and phosphoenolpyruvate
Step 2 of 7: 3-dehydroquinate synthase (EC 4.2.3.4). Genes: aroB (HMPREF9718_03573, K9D8V5)
  7-phospho-2-dehydro-3-deoxy-D-arabino-heptonate = 3-dehydroquinate + phosphate [RHEA:21968]
Step 3 of 7: 3-dehydroquinate dehydratase (EC 4.2.1.10). Genes: aroQ (HMPREF9718_02981, K9CU24)
  3-dehydroquinate = 3-dehydroshikimate + H2O [RHEA:21096]
Step 4 of 7: shikimate dehydrogenase (NADP(+)) (EC 1.1.1.25). Genes: aroE (HMPREF9718_02092, K9CQW9)
  shikimate + NADP(+) = 3-dehydroshikimate + NADPH + H(+) [RHEA:17737]
Step 5 of 7: shikimate kinase (EC 2.7.1.71). Genes: aroK (HMPREF9718_03574, K9CSP1)
  shikimate + ATP = 3-phosphoshikimate + ADP + H(+) [RHEA:13121]
Step 6 of 7: 3-phosphoshikimate 1-carboxyvinyltransferase (EC 2.5.1.19). Genes: aroA (HMPREF9718_00654, K9CY80)
  3-phosphoshikimate + phosphoenolpyruvate = 5-O-(1-carboxyvinyl)-3-phosphoshikimate + phosphate [RHEA:21256]
Step 7 of 7: chorismate synthase (EC 4.2.3.5). Genes: aroC (HMPREF9718_02578, K9DBZ8)
  5-O-(1-carboxyvinyl)-3-phosphoshikimate = chorismate + phosphate [RHEA:21020]

Pathway: chorismate biosynthesis (metabolic intermediate biosynthesis) in Sphingobium yanoikuyae ATCC 51230.
